Urea cycle in Clostridiales incertae sedis nov ERR1022419
Subsystem of AGORA2 Clostridiales incertae sedis nov ERR1022419, a genome-scale metabolic model of Clostridiales incertae sedis nov ERR1022419, version 2.01. It holds 5 reactions and 19 genes.

reaction | equation | compartment | EC | gene rule | PMID
N-acetylglutamate synthase | Acetyl-CoA + L-glutamate → N-acetyl-L-glutamate(2-) + Coenzyme A + proton | cytosol | 2.3.1.1 | Clostridiales_incertae_sedis_nov_ERR1022419.RAST.CDS.157 or Clostridiales_incertae_sedis_nov_ERR1022419.RAST.CDS.2278 or Clostridiales_incertae_sedis_nov_ERR1022419.RAST.CDS.2279 or Clostridiales_incertae_sedis_nov_ERR1022419.RAST.CDS.2126 or Clostridiales_incertae_sedis_nov_ERR1022419.RAST.CDS.3704 | -
Acetylornithine deacetylase, reversible | N(2)-acetyl-L-ornithine + Water ⇌ Acetate + Ornithine | cytosol | 3.5.1.14, 3.5.1.16 | Clostridiales_incertae_sedis_nov_ERR1022419.RAST.CDS.3375 or Clostridiales_incertae_sedis_nov_ERR1022419.RAST.CDS.4038 or Clostridiales_incertae_sedis_nov_ERR1022419.RAST.CDS.2848 or Clostridiales_incertae_sedis_nov_ERR1022419.RAST.CDS.800 or Clostridiales_incertae_sedis_nov_ERR1022419.RAST.CDS.3378 or Clostridiales_incertae_sedis_nov_ERR1022419.RAST.CDS.3793 or Clostridiales_incertae_sedis_nov_ERR1022419.RAST.CDS.801 or Clostridiales_incertae_sedis_nov_ERR1022419.RAST.CDS.397 or Clostridiales_incertae_sedis_nov_ERR1022419.RAST.CDS.3898 or Clostridiales_incertae_sedis_nov_ERR1022419.RAST.CDS.4200 | -
ornithine carbamoyltransferase | Carbamoyl phosphate + Ornithine ⇌ L-citrulline + proton + hydrogenphosphate | cytosol | 2.1.3.3 | Clostridiales_incertae_sedis_nov_ERR1022419.RAST.CDS.3013 or Clostridiales_incertae_sedis_nov_ERR1022419.RAST.CDS.882 | -
Arginase | L-arginine + Water → Ornithine + Urea | cytosol | 3.5.3.1 | Clostridiales_incertae_sedis_nov_ERR1022419.RAST.CDS.4249 or Clostridiales_incertae_sedis_nov_ERR1022419.RAST.CDS.2564 | -
L-Glutamate 5-Semialdehyde Dehydratase (Spontaneous) | L-Glutamate 5-semialdehyde → 1-Pyrroline-5-carboxylate + Water + proton | cytosol | - | - | -